Carbohydrate metabolism > oligosaccharide metabolism > galactinol synthase
Tarenaya hassleriana, MapMan bin assignment (PLAZA 5.0)

Identifier: 3.4.1
Parent bin: Carbohydrate metabolism > oligosaccharide metabolism

Genes assigned to this bin (8):
- THA.LOC104802138
- THA.LOC104809685
- THA.LOC104816854
- THA.LOC104817444
- THA.LOC104819456
- THA.LOC104820112
- THA.LOC104820533
- THA.LOC104827104
